Phenylacetate degradation in Herbinix hemicellulosilytica

Class: Aromatic compound metabolism. Proteins placed by automatic annotation (unreviewed entries).

Member: phenylacetate--CoA ligase (EC 6.2.1.30). Genes: paaK (HHT355_1780, A0A0H5SIR3), HHT355_1776 (A0A0H5SJL2)
  2-phenylacetate + ATP + CoA = phenylacetyl-CoA + AMP + diphosphate [RHEA:20956]
